Nitrogen metabolism in Escovopsis weberi

Class: Energy metabolism. Proteins placed by automatic annotation (unreviewed entries).

Member: glutamate synthase (NADH) (EC 1.4.1.14). Genes: ESCO_001761 (A0A0M8N0H7)
  2 L-glutamate + NAD(+) = L-glutamine + 2-oxoglutarate + NADH + H(+) [RHEA:13753]
